Organism: Chlamydomonas reinhardtii
Source: MapMan bin assignment (PLAZA 5.0)

Multifunctional centrin (1):
CHLRE_11g468450v5

Protein (1):
- CHLRE_12g557400v5 (uncharacterized protein)

UV-damaged protein (UV-DDB) heterodimer (2):
CHLRE_10g432000v5, CHLRE_13g577550v5

MapMan bin: DNA damage response > nucleotide excision repair (NER) > global genome nucleotide excision repair (GG-NER)
Identifier: 14.6.1
Parent bin: DNA damage response > nucleotide excision repair (NER)
Child terms with annotated genes: DNA damage response > nucleotide excision repair (NER) > global genome nucleotide excision repair (GG-NER) > multifunctional centrin (CEN1/2) (1); DNA damage response > nucleotide excision repair (NER) > global genome nucleotide excision repair (GG-NER) > DNA repair protein (XPC) (1); DNA damage response > nucleotide excision repair (NER) > global genome nucleotide excision repair (GG-NER) > UV-damaged DNA-binding protein (UV-DDB) heterodimer (2)
